Pantothenate and CoA biosynthesis - Python bivittatus (Burmese python)
KEGG pathway pbi00770
Organism: Python bivittatus (Burmese python) (Eukaryotes > Animals > Reptiles > Squamata)
Derived from the reference map by orthology, which does not show that the pathway is active here.
Class: Metabolism > Metabolism of cofactors and vitamins

Pyrimidine degradation, uracil => beta-alanine, thymine => 3-aminoisobutanoate (module M00046, complete in this genome)
1) Uracil <=> 5,6-Dihydrouracil. 5,6-Dihydrouracil + NADP+ <=> Uracil + NADPH + H+ (R00978, EC 1.3.1.2). Catalysed by dihydropyrimidine dehydrogenase (NADP+): DPYD (103065336).
2) 5,6-Dihydrouracil => 3-Ureidopropionate. 5,6-Dihydrouracil + H2O <=> 3-Ureidopropionate (R02269, EC 3.5.2.2). Catalysed by dihydropyrimidinase: DPYS (103047999).
3) 3-Ureidopropionate => beta-Alanine. 3-Ureidopropionate + H2O <=> beta-Alanine + CO2 + Ammonia (R00905, EC 3.5.1.6). Catalysed by beta-ureidopropionase: UPB1 (103054266).
4) New starting compound: Thymine => (R)-5,6-Dihydrothymine. (R)-5,6-Dihydrothymine + NADP+ <=> Thymine + NADPH + H+ (R01415, EC 1.3.1.2). Catalysed by dihydropyrimidine dehydrogenase (NADP+): DPYD.
5) (R)-5,6-Dihydrothymine => (R)-3-Ureidoisobutyrate. (R)-5,6-Dihydrothymine + H2O <=> (R)-3-Ureidoisobutyrate (R03055, EC 3.5.2.2). Catalysed by dihydropyrimidinase: DPYS.
6) (R)-3-Ureidoisobutyrate => (R)-3-Amino-2-methylpropanoate. (R)-3-Ureidoisobutyrate + H2O <=> (R)-3-Amino-2-methylpropanoate + CO2 + Ammonia (R04666, EC 3.5.1.6). Catalysed by beta-ureidopropionase: UPB1.

Further reactions
* (R)-4'-Phosphopantothenoyl-L-cysteine => Pantetheine 4'-phosphate. (R)-4'-Phosphopantothenoyl-L-cysteine <=> Pantetheine 4'-phosphate + CO2 (R03269, EC 4.1.1.36). Catalysed by phosphopantothenoylcysteine decarboxylase: PPCDC (103053149).
* Pantetheine 4'-phosphate <=> Dephospho-CoA. ATP + Pantetheine 4'-phosphate <=> Diphosphate + Dephospho-CoA (R03035, EC 2.7.7.3). Catalysed by phosphopantetheine adenylyltransferase / dephospho-CoA kinase: COASY (103048219).
* L-Valine <=> 3-Methyl-2-oxobutanoic acid. L-Valine + 2-Oxoglutarate <=> 3-Methyl-2-oxobutanoic acid + L-Glutamate (R01214, EC 2.6.1.42). Catalysed by branched-chain amino acid aminotransferase: BCAT2 (103063619), BCAT1 (103064150).
* L-Aspartate => beta-Alanine. L-Aspartate <=> beta-Alanine + CO2 (R00489, EC 4.1.1.11). Catalysed by sulfinoalanine decarboxylase / aspartate 1-decarboxylase: GADL1 (103050663), CSAD (103066892).
* Pantothenate => D-4'-Phosphopantothenate. ATP + Pantothenate <=> ADP + D-4'-Phosphopantothenate (R03018, EC 2.7.1.33). Catalysed by type II pantothenate kinase: 103055938, PANK2 (103057938), PANK1 (103061454).
* Dephospho-CoA => CoA. ATP + Dephospho-CoA <=> ADP + CoA (R00130, EC 2.7.1.24). Catalysed by phosphopantetheine adenylyltransferase / dephospho-CoA kinase: COASY.
* 3-Aminopropanal => beta-Alanine. 3-Aminopropanal + NAD+ + H2O <=> beta-Alanine + NADH + H+ (R00904, EC 1.2.1.3). Catalysed by aldehyde dehydrogenase (NAD+): ALDH2 (103051894), ALDH16A1 (103055918), ALDH3A2 (103061734).
* Pantetheine 4'-phosphate <=> Dephospho-CoA. Dephospho-CoA + H2O <=> Pantetheine 4'-phosphate + AMP (R03036, EC 3.6.1.9). Catalysed by ectonucleotide pyrophosphatase/phosphodiesterase family member 1/3: ENPP1 (103048469), ENPP3 (103048850).
* Pantetheine => Pantetheine 4'-phosphate. ATP + Pantetheine <=> ADP + Pantetheine 4'-phosphate (R02971, EC 2.7.1.33). Catalysed by type II pantothenate kinase: 103055938, PANK2, PANK1.
* Pantetheine => Pantothenate. Pantetheine + H2O <=> Pantothenate + Cysteamine (R02973, EC 3.5.1.92). Catalysed by pantetheine hydrolase: 103059808, 103060046.
* N-((R)-Pantothenoyl)-L-cysteine => (R)-4'-Phosphopantothenoyl-L-cysteine. ATP + N-((R)-Pantothenoyl)-L-cysteine <=> ADP + (R)-4'-Phosphopantothenoyl-L-cysteine (R04391, EC 2.7.1.33). Catalysed by type II pantothenate kinase: 103055938, PANK2, PANK1.

Modules complete in this genome
* Pyrimidine degradation, uracil => beta-alanine, thymine => 3-aminoisobutanoate (M00046)
